One subsystem of EMBL GEMs Sphingomonas melonis TY, a genome-scale metabolic model of Sphingomonas melonis TY: 5 reactions and 4 genes.
The model file names no subsystems; reactions are grouped by the subsystem or pathway that their identifiers have in BiGG, VMH, KEGG or MetaCyc, so a group may be only a fragment of its pathway.

- O2 + Catechol → 2 H+ + Cis,cis-Muconate in the cytosol. Catechol 1,2-dioxygenase; (EC 1.13.11.1), encoded by WP_062126714.1.
- H+ + Cis,cis-Muconate ⇌ Mucolactone in the cytosol. Muconate cycloisomerase (EC 5.5.1.1), encoded by WP_062126721.1.
- Mucolactone ⇌ 5-Oxo-4,5-dihydrofuran-2-acetate in the cytosol. Mucolactone isomerase (EC 5.3.3.4), encoded by WP_062126717.1.
- H2O + 5-Oxo-4,5-dihydrofuran-2-acetate → H+ + 3-Oxoadipate in the cytosol. 3-oxoadipate enol-lactone hydrolase (EC 3.1.1.24), encoded by WP_062126701.1.
- Succinyl-CoA + 3-Oxoadipate → 3-Oxoadipyl-CoA + Succinate in the cytosol. 3-oxoadipate CoA-transferase (EC 2.8.3.6), no gene assigned.

Genes: WP_062126714.1, WP_062126721.1, WP_062126717.1, WP_062126701.1

Subsystem: Aromatic Compounds Degradation, B Ketoadipate pathway